Organism: Eragrostis curvula
Source: MapMan bin assignment (PLAZA 5.0)

Genes assigned to this bin (6):
EJB05_43065, EJB05_43077, EJB05_08850, EJB05_19364, EJB05_19363, EJB05_08841

MapMan bin: Lipid metabolism > galactolipid and sulfolipid biosynthesis > monogalactosyldiacylglycerol synthase (MGD)
Identifier: 5.3.2
Parent bin: Lipid metabolism > galactolipid and sulfolipid biosynthesis
